Organism: Ananas comosus
Source: MapMan bin assignment (PLAZA 5.0)

Genes assigned to this bin (1):
- LOC109710910 (uncharacterized LOC109710910)

MapMan bin: Cell cycle organisation > DNA replication > elongation > DNA polymerase delta complex > component POLD3
Identifier: 13.2.3.2.3
Parent bin: Cell cycle organisation > DNA replication > elongation > DNA polymerase delta complex
